DUMP biosynthesis in Campylorhamphus procurvoides

Class: Pyrimidine metabolism. Proteins placed by automatic annotation (unreviewed entries).

Sub-pathway: dUMP from dCTP (dUTP route)
Step 2 of 2: dUTP diphosphatase (EC 3.6.1.23). Genes: Dut (CAMPRO_R00056, A0A851MXF9)
  dUTP + H2O = dUMP + diphosphate + H(+) [RHEA:10248]
